Chorismate biosynthesis in Geobacter sulfurreducens PCA

Class: Metabolic intermediate biosynthesis. Proteins placed by automatic annotation (unreviewed entries).

Sub-pathway: chorismate from D-erythrose 4-phosphate and phosphoenolpyruvate
Step 1 of 7: 3-deoxy-7-phosphoheptulonate synthase (EC 2.5.1.54). Genes: aroF (GSU2291, Q74AR1)
  D-erythrose 4-phosphate + phosphoenolpyruvate + H2O = 7-phospho-2-dehydro-3-deoxy-D-arabino-heptonate + phosphate [RHEA:14717]
